Organism: Eucalyptus grandis
Source: MapMan bin assignment (MapMan 3, Phytozome 201)
Further genes annotated only to more specific terms: 423

Genes assigned to this bin (14):
- LOC104424385 (post-GPI attachment to proteins factor 3)
- LOC104430162 (BAG family molecular chaperone regulator 1)
- LOC104435370 ((R)-specific enoyl-CoA hydratase)
- LOC104426528 (cell division cycle protein 123 homolog)
- LOC104434739 (translocator protein homolog)
- LOC104437038 (SPX domain-containing protein 2)
- LOC104442272 (SPX domain-containing protein 3)
- LOC104449208 (post-GPI attachment to proteins factor 3)
- LOC104436692 (SPX domain-containing protein 1)
- LOC104438539 (SPX domain-containing protein 1)
- LOC104424392 (BAG family molecular chaperone regulator 1)
- LOC104444878 (cell division cycle protein 123 homolog)
- EUGRSUZ_D01891
- EUGRSUZ_L01966

MapMan bin: stress > abiotic
Identifier: 20.2
Parent bin: stress
Child terms with annotated genes: stress > abiotic > heat (183); stress > abiotic > cold (24); stress > abiotic > drought/salt (39); stress > abiotic > touch/wounding (7); stress > abiotic > light (1); stress > abiotic > unspecified (168); stress > abiotic (1)
